Solute transport > carrier-mediated transport > MFS superfamily > small solute transporter (BT1)
Magnolia biondii, MapMan bin assignment (PLAZA 5.0)

Identifier: 24.2.2.5
Parent bin: Solute transport > carrier-mediated transport > MFS superfamily

Genes assigned to this bin (5):
MBI15_g27202_MAGBIO MBI02_g28328_MAGBIO MBI07_g08906_MAGBIO MBI14_g31378_MAGBIO MBI15_g08394_MAGBIO
